Organism: Ibidorhyncha struthersii. Proteins placed by automatic annotation (unreviewed entries).

Sub-pathway: AMP from IMP
Step 2 of 2: adenylosuccinate lyase (EC 4.3.2.2). Genes: Adsl (IBISTR_R10349, A0A7K7U9R5)
  N(6)-(1,2-dicarboxyethyl)-AMP = fumarate + AMP [RHEA:16853]
  (2S)-2-[5-amino-1-(5-phospho-beta-D-ribosyl)imidazole-4-carboxamido]succinate = 5-amino-1-(5-phospho-beta-D-ribosyl)imidazole-4-carboxamide + fumarate [RHEA:23920]

Pathway: AMP biosynthesis via de novo pathway (purine metabolism) in Ibidorhyncha struthersii.
